Cell wall organisation > sporopollenin > biosynthesis > transcriptional regulator (MS1)
Aegilops tauschii, MapMan bin assignment (PLAZA 5.0)

Identifier: 21.8.1.1
Parent bin: Cell wall organisation > sporopollenin > biosynthesis

Genes assigned to this bin (1):
- AET5Gv20560100
